One subsystem of EMBL GEMs Acinetobacter towneri DSM 14962 CIP 107472, a genome-scale metabolic model of Acinetobacter towneri DSM 14962 CIP 107472: 27 reactions and 21 genes.
The model file names no subsystems; reactions are grouped by the subsystem or pathway that their identifiers have in BiGG, VMH, KEGG or MetaCyc, so a group may be only a fragment of its pathway.

reaction | equation | compartment | EC | gene rule | PMID
Acetaldehyde reversible transport | Acetaldehyde [extracellular space] <-> Acetaldehyde [cytosol] | several | - | none (spontaneous) | -
Adenine transport in via proton symport | Adenine [extracellular space] + H+ [extracellular space] -> Adenine [cytosol] + H+ [cytosol] | several | - | WP_004972426.1 | -
L alanine reversible transport via proton symport | L-Alanine [extracellular space] + H+ [extracellular space] <-> L-Alanine [cytosol] + H+ [cytosol] | several | - | WP_004971886.1 | -
Alanine-Sodium symporter | L-Alanine [extracellular space] + Sodium [extracellular space] -> L-Alanine [cytosol] + Sodium [cytosol] | several | - | WP_004971886.1 | -
Benzoate transport (diffusion) | Benzoate [extracellular space] <-> Benzoate [cytosol] | several | - | none (spontaneous) | -
Choline transport via proton symport | Choline [extracellular space] + H+ [extracellular space] <-> Choline [cytosol] + H+ [cytosol] | several | - | WP_004976932.1 | -
CO2 transporter via diffusion | CO2 [extracellular space] <-> CO2 [cytosol] | several | - | none (spontaneous) | -
D lactate transport via proton symport | H+ [extracellular space] + D-Lactate [extracellular space] <-> H+ [cytosol] + D-Lactate [cytosol] | several | - | WP_004970691.1 | -
Ethanolamine transport via diffusion  extracellular | Ethanolamine [extracellular space] <-> Ethanolamine [cytosol] | several | - | - | -
Glycolate transport via proton symport, reversible | Glycolate [extracellular space] + H+ [extracellular space] <-> Glycolate [cytosol] + H+ [cytosol] | several | - | WP_004970691.1 | -
Glycine reversible transport via proton symport | Glycine [extracellular space] + H+ [extracellular space] <-> Glycine [cytosol] + H+ [cytosol] | several | - | WP_004971886.1 | -
Guanine reversible transport via proton symport | Guanine [extracellular space] + H+ [extracellular space] -> Guanine [cytosol] + H+ [cytosol] | several | - | WP_004972426.1 | -
H2O transport via diffusion | H2O [extracellular space] <-> H2O [cytosol] | several | - | WP_042068713.1 (can also be spontaneous) | -
H2St | Hydrogen sulfide [extracellular space] <-> Hydrogen sulfide [cytosol] | several | - | none (spontaneous) | -
Potassium reversible transport  via proton symport | H+ [extracellular space] + Potassium [extracellular space] -> H+ [cytosol] + Potassium [cytosol] | several | - | WP_004971952.1 or J4G44_RS09150 [WP_004973425_1] or (WP_004973423.1 and J4G44_RS09150 [WP_004973425_1]) | -
L lactate reversible transport via proton symport | H+ [extracellular space] + L-Lactate [extracellular space] <-> H+ [cytosol] + L-Lactate [cytosol] | several | - | WP_004970691.1 | -
L lysine reversible transport via proton symport | H+ [extracellular space] + L-Lysine [extracellular space] -> H+ [cytosol] + L-Lysine [cytosol] | several | - | WP_004972431.1 | -
Sodium proton antiporter  HNA is 11 | Sodium [cytosol] + H+ [extracellular space] -> H+ [cytosol] + Sodium [extracellular space] | several | - | J4G44_RS04055 [WP_004975877_1] or J4G44_RS04060 [WP_004975880_1] or J4G44_RS04065 [WP_004975882_1] or WP_004975885.1 or J4G44_RS04075 [WP_004975886_1] or WP_004975888.1 | -
Sodium proton antiporter (H:NA is 1.5) | 2 Sodium [cytosol] + 3 H+ [extracellular space] -> 3 H+ [cytosol] + 2 Sodium [extracellular space] | several | - | WP_004975794.1 | -
Ammonia reversible transport | Ammonium [extracellular space] <-> Ammonium [cytosol] | several | - | WP_004975664.1 (can also be spontaneous) | -
O2 transport  diffusion | O2 [extracellular space] <-> O2 [cytosol] | several | - | none (spontaneous) | -
Phosphate reversible transport via symport | H+ [extracellular space] + Phosphate [extracellular space] <-> H+ [cytosol] + Phosphate [cytosol] | several | - | WP_004972047.1 | -
Na+/Proline-L symporter | Sodium [extracellular space] + L-Proline [extracellular space] -> Sodium [cytosol] + L-Proline [cytosol] | several | - | WP_004972313.1 | -
L-serine via sodium symport | Sodium [extracellular space] + L-Serine [extracellular space] -> Sodium [cytosol] + L-Serine [cytosol] | several | - | WP_004973498.1 | -
SO4t4 2 | 2 Sodium [extracellular space] + Sulfate [extracellular space] -> 2 Sodium [cytosol] + Sulfate [cytosol] | several | - | J4G44_RS02050 [WP_004974185_1] | -
L-threonine  via sodium symport | Sodium [extracellular space] + L-Threonine [extracellular space] -> Sodium [cytosol] + L-Threonine [cytosol] | several | - | WP_004973498.1 | -
Xanthosine transport in via proton symport | H+ [extracellular space] + Xanthosine [extracellular space] <-> H+ [cytosol] + Xanthosine [cytosol] | several | - | - | -

Genes: WP_004972426.1, WP_004971886.1, WP_004976932.1, WP_004970691.1, WP_042068713.1, WP_004971952.1, J4G44_RS09150, WP_004973423.1, WP_004972431.1, J4G44_RS04055, J4G44_RS04060, J4G44_RS04065, WP_004975885.1, J4G44_RS04075, WP_004975888.1, WP_004975794.1, WP_004975664.1, WP_004972047.1, WP_004972313.1, WP_004973498.1, J4G44_RS02050

Subsystem: Transport, extracellular